Clade-specific metabolism > Brassicaceae > glucosinolate biosynthesis > benzenic and indolic core structure
Gossypium hirsutum, MapMan bin assignment (PLAZA 5.0)

Identifier: 30.1.1.6
Parent bin: Clade-specific metabolism > Brassicaceae > glucosinolate biosynthesis
Child terms with annotated genes: Clade-specific metabolism > Brassicaceae > glucosinolate biosynthesis > benzenic and indolic core structure > phenylalanine N-monooxygenase (3); Clade-specific metabolism > Brassicaceae > glucosinolate biosynthesis > benzenic and indolic core structure > glutathione S-transferase (2)

Clade-specific metabolism > Brassicaceae > glucosinolate biosynthesis > benzenic and indolic core structure > phenylalanine N-monooxygenase (3):
- Gohir.D05G280500
- Gohir.D10G186600
- Gohir.D10G186700

Clade-specific metabolism > Brassicaceae > glucosinolate biosynthesis > benzenic and indolic core structure > glutathione S-transferase (2):
- Gohir.D11G164300
- Gohir.A11G157300
